One subsystem of EMBL GEMs Brevibacterium sandarakinum DSM 22082, a genome-scale metabolic model of Brevibacterium sandarakinum DSM 22082: 20 reactions and 24 genes.
The model file names no subsystems; reactions are grouped by the subsystem or pathway that their identifiers have in BiGG, VMH, KEGG or MetaCyc, so a group may be only a fragment of its pathway.

reaction | equation | compartment | EC | gene rule | PMID
3-deoxy-D-arabino-heptulosonate 7-phosphate synthetase | D-Erythrose 4-phosphate + H2O + Phosphoenolpyruvate => 2-Dehydro-3-deoxy-D-arabino-heptonate 7-phosphate + Phosphate | cytosol | 2.5.1.54 | WP_092107612.1 | -
3-dehydroquinate synthase | 2-Dehydro-3-deoxy-D-arabino-heptonate 7-phosphate => 3-Dehydroquinate + Phosphate | cytosol | 4.2.3.4 | WP_092108084.1 | -
3-dehydroquinate dehydratase, irreversible | 3-Dehydroquinate => 3-Dehydroshikimate + H2O | cytosol | 4.2.1.10 | WP_092105668.1 or WP_092105986.1 | -
Shikimate dehydrogenase | 3-Dehydroshikimate + H+ + NADPH <=> NADP+ + Shikimate | cytosol | 1.1.1.282 | WP_026818585.1 or WP_092105987.1 or WP_092108076.1 | -
Shikimate kinase | ATP + Shikimate => ADP + H+ + Shikimate 5-phosphate | cytosol | 2.7.1.71 | WP_092108082.1 | -
3-phosphoshikimate 1-carboxyvinyltransferase | Phosphoenolpyruvate + Shikimate 5-phosphate <=> 5-O-(1-Carboxyvinyl)-3-phosphoshikimate + Phosphate | cytosol | 2.5.1.19 | WP_092101768.1 | -
Chorismate synthase | 5-O-(1-Carboxyvinyl)-3-phosphoshikimate => Chorismate + Phosphate | cytosol | 4.2.3.5 | WP_092108080.1 | -
Anthranilate synthase | Chorismate + L-Glutamine => Anthranilate + L-Glutamate + H+ + Pyruvate | cytosol | 4.1.3.27 | WP_092103928.1 or WP_092108134.1 | -
Anthranilate phosphoribosyltransferase | Anthranilate + 5-Phospho-alpha-D-ribose 1-diphosphate => Diphosphate + N-(5-Phospho-D-ribosyl)anthranilate | cytosol | 2.4.2.18 | WP_092108388.1 | -
Phosphoribosylanthranilate isomerase (irreversible) | N-(5-Phospho-D-ribosyl)anthranilate => 1-(2-Carboxyphenylamino)-1-deoxy-D-ribulose 5-phosphate | cytosol | 5.3.1.24 | WP_092107421.1 | -
Indole-3-glycerol-phosphate synthase | 1-(2-Carboxyphenylamino)-1-deoxy-D-ribulose 5-phosphate + H+ => C'-(3-Indolyl)-glycerol 3-phosphate + CO2 + H2O | cytosol | 4.1.1.48 | WP_092108140.1 | -
Tryptophan synthase (indoleglycerol phosphate) | C'-(3-Indolyl)-glycerol 3-phosphate + L-Serine => Glyceraldehyde 3-phosphate + H2O + L-Tryptophan | cytosol | 4.2.1.20 | WP_092108142.1 and WP_092108144.1 | -
Tryptophan synthase (indoleglycerol phosphate) | C'-(3-Indolyl)-glycerol 3-phosphate => Glyceraldehyde 3-phosphate + Indole | cytosol | 4.2.1.20 | WP_092108142.1 and WP_092108144.1 | -
Tryptophan synthase (indole) | Indole + L-Serine => H2O + L-Tryptophan | cytosol | 4.2.1.20 | WP_092108142.1 and WP_092108144.1 | -
Phenylalanine transaminase | 2-Oxoglutarate + L-Phenylalanine <=> L-Glutamate + Phenylpyruvate | cytosol | 2.6.1.9 | WP_092101876.1 or WP_092104600.1 or WP_092108883.1 or WP_092108966.1 | -
Tyrosine transaminase | 2-Oxoglutarate + L-Tyrosine <=> 3-(4-Hydroxyphenyl)pyruvate + L-Glutamate | cytosol | 2.6.1.1, 2.6.1.5, 2.6.1.57 | WP_092101876.1 or WP_092104600.1 or WP_092108883.1 or WP_092108966.1 | -
Chorismate mutase | Chorismate => Prephenate | cytosol | 5.4.99.5 | WP_092101578.1 | -
Prephenate dehydrogenase | NAD+ + Prephenate => 3-(4-Hydroxyphenyl)pyruvate + CO2 + NADH | cytosol | 1.3.1.12 | WP_092101578.1 or WP_092107571.1 | -
Prephenate dehydratase | H+ + Prephenate => CO2 + H2O + Phenylpyruvate | cytosol | 4.2.1.91 | WP_092109184.1 | -
Quinate dehydrogenase | NAD+ + Quinate <=> 3-Dehydroquinate + 2 H+ + NADH | cytosol | 1.1.1.282 | WP_026818585.1 | -

Subsystem: Tyrosine, Tryptophan, and Phenylalanine Metabolism